Stau1
Organism: Mus musculus (translated from human by orthology)
Identifier: A2A5S3

Regulation collected from pathway and interaction resources:
1. Map3k14 (Mitogen-activated protein kinase kinase kinase 14) acts on Stau1 [PhosphoPoint, SPIKE; PMID 14743216, 17145710]
2. Rock2 acts on Stau1 [HPRD, InnateDB, PhosphoPoint; PMID 15121898, 16049941]
3. Foxp3 (Forkhead box protein P3) regulates transcription of Stau1 [HTRIdb; PMID 20554955]
4. Binding partners, no direction known: Adarb1 [HINT, HuRI; PMID 33961781]; Casc3 [HPRD, SPIKE; PMID 12843282, 17145710]; Cdc42 [HPRD, InnateDB; PMID 15121898]; Cftr [HINT, IntAct; PMID 26618866, 35156780]; Dhx9 [HPRD, InnateDB, IntAct, SPIKE; PMID 15121898, 16049941, 17145710]; Dync1i1 [HPRD, SPIKE; PMID 15121898]; Eif2ak2 [HINT, InnateDB; PMID 21903422, 35271311]; Fmr1 [HPRD, InnateDB; PMID 15121898]; Hnrnpu [HPRD, SPIKE; PMID 15121898, 17145710]; Igf2bp1 [HINT, IntAct; PMID 19029303, 35271311]; Ina [HPRD, InnateDB, SPIKE; PMID 15121898, 16049941]; Iqgap1 [HPRD, InnateDB, SPIKE; PMID 15121898, 16049941]; Kif2b [HPRD, SPIKE; PMID 15303970, 17145710]; Mapt [HPRD, SPIKE; PMID 15121898]; Myh1 [HPRD, InnateDB; PMID 15121898, 16049941]; Ncbp1 [HPRD, SPIKE; PMID 15680326, 17145710]; Nxt1 [HuRI, IntAct; PMID 25416956, 32296183]; Pabpc1 [HPRD, InnateDB, SPIKE; PMID 15121898, 16049941]; Ppp1ca [HINT, HPRD, Lit-BM-17, SPIKE; PMID 22321011, 12065664, 15231748, 15303970]; Prkra [HINT, HuRI, IntAct; PMID 33961781, 32296183]; Rac2 [HPRD, SPIKE; PMID 15121898]; Rpl28 [HPRD, InnateDB; PMID 15121898, 16049941]; Rpl6 [HPRD, InnateDB, SPIKE; PMID 15121898, 16049941, 17145710]; Rpl7a [HPRD, IntAct, SPIKE; PMID 15303970, 17145710]; Rplp0 [HINT, HPRD, InnateDB, IntAct, SPIKE; PMID 15303970, 33961781, 15121898, 16049941, 17145710]; Rps6 [HINT, HPRD, InnateDB, IntAct, SPIKE; PMID 29568061, 33961781, 15121898, 16049941, 17145710]; Stau1 [HINT, HPRD, InnateDB; PMID 30456389, 15121898, 16049941]; Tubb3 [HPRD, SPIKE; PMID 15121898, 17145710]; Tubb5 [HPRD, InnateDB, SPIKE; PMID 10022909, 15121898, 16049941]; Upf1 [HINT, HPRD, IntAct, SPIKE; PMID 15680326, 23722113, 35271311, 17145710]